A KEGG organism pathway
Organism: Neomicrococcus aestuarii (Prokaryotes > Bacteria > Actinomycetota > Neomicrococcus)
The steps and any description are KEGG's general ones. This genome's genes are matched to them by orthology.

## Reaction sequence 1
Step 1: Carbamoyl phosphate + L-Ornithine => L-Citrulline. Carbamoyl phosphate + L-Ornithine <=> Orthophosphate + L-Citrulline (R01398, EC 2.1.3.3). Catalysed by ornithine carbamoyltransferase: BHE16_03780.
Step 2: L-Citrulline + L-Aspartate => N-(L-Arginino)succinate. ATP + L-Citrulline + L-Aspartate <=> AMP + Diphosphate + N-(L-Arginino)succinate (R01954, EC 6.3.4.5). Catalysed by argininosuccinate synthase: BHE16_03765.
Step 3: N-(L-Arginino)succinate => L-Arginine + Fumarate. N-(L-Arginino)succinate <=> Fumarate + L-Arginine (R01086, EC 4.3.2.1). Catalysed by argininosuccinate lyase: BHE16_03760.

## Reaction sequence 2 (genes listed for only part of it)
Step 1: L-Glutamate => N-Acetyl-L-glutamate. Acetyl-CoA + L-Glutamate <=> CoA + N-Acetyl-L-glutamate (R00259, EC 2.3.1.1). Catalysed by amino-acid N-acetyltransferase: BHE16_07670; glutamate N-acetyltransferase / amino-acid N-acetyltransferase: BHE16_03795.
Step 2: N-Acetyl-L-glutamate => N-Acetyl-L-glutamate 5-phosphate. Reaction R02649. No gene is listed for this step.
Step 3: N-Acetyl-L-glutamate 5-phosphate => N-Acetyl-L-glutamate 5-semialdehyde. N-Acetyl-L-glutamate 5-semialdehyde + Orthophosphate + NADP+ <=> N-Acetyl-L-glutamate 5-phosphate + NADPH + H+ (R03443, EC 1.2.1.38). Catalysed by N-acetyl-gamma-glutamyl-phosphate reductase: BHE16_03800.
Step 4: N-Acetyl-L-glutamate 5-semialdehyde => N-Acetylornithine. N-Acetylornithine + 2-Oxoglutarate <=> N-Acetyl-L-glutamate 5-semialdehyde + L-Glutamate (R02283, EC 2.6.1.11). Catalysed by acetylornithine/N-succinyldiaminopimelate aminotransferase: argD (BHE16_03785).
Step 5: N-Acetylornithine + Carbamoyl phosphate => N-Acetyl-L-citrulline. Reaction R07245. No gene is listed for this step.
Step 6: N-Acetyl-L-citrulline => L-Citrulline. Reaction R09107. No gene is listed for this step.
Step 7: L-Citrulline + L-Aspartate => N-(L-Arginino)succinate. Reaction R01954 (BHE16_03765), as in step 2 of reaction sequence 1.
Step 8: N-(L-Arginino)succinate => L-Arginine + Fumarate. Reaction R01086 (BHE16_03760), as in step 3 of reaction sequence 1.

## Reaction sequence 3 (genes listed for only part of it)
Step 1: Ammonia => L-Glutamine. ATP + L-Glutamate + Ammonia <=> ADP + Orthophosphate + L-Glutamine (R00253, EC 6.3.1.2). Catalysed by glutamine synthetase: BHE16_00490, BHE16_00505.
Step 2: L-Glutamine => Carbamoyl phosphate. 2 ATP + L-Glutamine + HCO3- + H2O <=> 2 ADP + Orthophosphate + L-Glutamate + Carbamoyl phosphate (R00575, EC 6.3.5.5). Catalysed by carbamoyl-phosphate synthase large subunit: BHE16_02420; carbamoyl-phosphate synthase small subunit: BHE16_02415.
Step 3: Carbamoyl phosphate => L-Citrulline. Reaction R01398 (BHE16_03780), as in step 1 of reaction sequence 1.
Step 4: L-Citrulline => N-(L-Arginino)succinate. Reaction R01954 (BHE16_03765), as in step 2 of reaction sequence 1.
Step 5: N-(L-Arginino)succinate => L-Arginine. Reaction R01086 (BHE16_03760), as in step 3 of reaction sequence 1.
Step 6: L-Arginine => CO2 + Ammonia. Reaction R13308. No gene is listed for this step.

## Further reactions
- N-Acetylornithine <=> L-Ornithine. N-Acetylornithine + L-Glutamate <=> L-Ornithine + N-Acetyl-L-glutamate (R02282, EC 2.3.1.35). Catalysed by glutamate N-acetyltransferase / amino-acid N-acetyltransferase: BHE16_03795.
- L-Glutamate <=> Ammonia. L-Glutamate + NAD+ + H2O <=> 2-Oxoglutarate + Ammonia + NADH + H+ (R00243, EC 1.4.1.2). Catalysed by glutamate dehydrogenase: BHE16_00315.
- L-Glutamate <=> Ammonia. L-Glutamate + NADP+ + H2O <=> 2-Oxoglutarate + Ammonia + NADPH + H+ (R00248, EC 1.4.1.4). Catalysed by glutamate dehydrogenase (NADP+): BHE16_10815.
- L-Glutamine => Ammonia. L-Glutamine + H2O <=> L-Glutamate + Ammonia (R00256, EC 3.5.1.2, 6.3.5.5). Catalysed by carbamoyl-phosphate synthase large subunit: BHE16_02420; carbamoyl-phosphate synthase small subunit: BHE16_02415; phosphoribosylformylglycinamidine synthase subunit PurQ / glutaminase: BHE16_06750.
- 2-Oxoglutarate => L-Glutamate. L-Alanine + 2-Oxoglutarate <=> Pyruvate + L-Glutamate (R00258, EC 2.6.1.2). Catalysed by alanine-synthesizing transaminase: BHE16_11795.
- 2-Oxoglutarate => L-Glutamate. L-Aspartate + 2-Oxoglutarate <=> Oxaloacetate + L-Glutamate (R00355, EC 2.6.1.1). Catalysed by aspartate aminotransferase: BHE16_11355.

## Other genes on the map
- BHE16_10100: glutaminase

Name of this pathway: Arginine biosynthesis - Neomicrococcus aestuarii
KEGG pathway nae00220
Class: Metabolism > Amino acid metabolism

## Modules complete in this genome
- Arginine biosynthesis, ornithine => arginine (M00844)
